Pathway: Drug metabolism - other enzymes - Ctenopharyngodon idella (grass carp)
KEGG pathway cide00983
Organism: Ctenopharyngodon idella (grass carp) (Eukaryotes > Animals > Fishes > Cypriniformes)
Genes are placed on KEGG's reference pathway by orthology. The organism may not use every step.
Class: Metabolism > Xenobiotics biodegradation and metabolism

## Reactions
- Capecitabine (JAN/USP/INN) => 5'-Deoxy-5-fluorocytidine. Capecitabine + H2O <=> 5'-Deoxy-5-fluorocytidine + 1-Pentanol + CO2 (R08220, EC 3.1.1.1). Catalysed by carboxylesterase 2: ces2b (127506727).
- 5'-Deoxy-5-fluorocytidine => Doxifluridine (JP19/INN). 5'-Deoxy-5-fluorocytidine + H2O <=> 5'-Deoxy-5-fluorouridine + Ammonia (R08221, EC 3.5.4.5). Catalysed by cytidine deaminase: 127505547, 127505548, cdab (127522469).
- Doxifluridine (JP19/INN) => Fluorouracil (JP19/USP/INN). 5'-Deoxy-5-fluorouridine + Orthophosphate <=> 5-FU + 5-Deoxyribose-1-phosphate (R08222, EC 2.4.2.4). Catalysed by thymidine phosphorylase: tymp (127510939).
- Fluorouracil (JP19/USP/INN) => 5,6-Dihydro-5-fluorouracil. 5-FU + NADPH + H+ <=> 5,6-Dihydro-5-fluorouracil + NADP+ (R08226, EC 1.3.1.2). Catalysed by dihydropyrimidine dehydrogenase (NADP+): 127495656, dpyda.1 (127505764), 127524791.
- 5,6-Dihydro-5-fluorouracil => alpha-Fluoro-beta-ureidopropionic acid. 5,6-Dihydro-5-fluorouracil + H2O <=> alpha-Fluoro-beta-ureidopropionic acid (R08227, EC 3.5.2.2). Catalysed by dihydropyrimidinase: dpys (127497410).
- alpha-Fluoro-beta-ureidopropionic acid => alpha-Fluoro-beta-alanine. alpha-Fluoro-beta-ureidopropionic acid + H2O <=> alpha-Fluoro-beta-alanine + CO2 + Ammonia (R08228, EC 3.5.1.6). Catalysed by beta-ureidopropionase: upb1 (127517400).
- Fluorouracil (JP19/USP/INN) <=> 5-Fluorouridine. 5-FU + alpha-D-Ribose 1-phosphate <=> 5-Fluorouridine + Orthophosphate (R08229, EC 2.4.2.3). Catalysed by uridine phosphorylase: upp1 (127497712), upp2 (127518808).
- 5-Fluorouridine => 5-Fluorouridine monophosphate. 5-Fluorouridine + ATP <=> 5-Fluorouridine monophosphate + ADP (R08232, EC 2.7.1.48). Catalysed by uridine kinase: si:ch211-243j20.2 (127502059), uck1 (127503912), uckl1b (127504631), uck2a (127517567), uckl1a (127517943), uck2b (127525077).
- 5-Fluorouridine monophosphate => 5-Fluorouridine diphosphate. ATP + 5-Fluorouridine monophosphate <=> ADP + 5-Fluorouridine diphosphate (R11891, EC 2.7.4.14). Catalysed by UMP-CMP kinase: cmpk1 (127523328).
- 5-Fluorouridine diphosphate => 5-Fluorodeoxyuridine diphosphate. 5-Fluorodeoxyuridine diphosphate + Thioredoxin disulfide + H2O <=> 5-Fluorouridine diphosphate + Thioredoxin (R11893, EC 1.17.4.1). Catalysed by ribonucleoside-diphosphate reductase subunit M1: rrm1 (127503842); ribonucleoside-diphosphate reductase subunit M2: rrm2b (127501363), 127502592.
- 5-Fluorodeoxyuridine diphosphate => 5-Fluorodeoxyuridine triphosphate. ATP + 5-Fluorodeoxyuridine diphosphate <=> ADP + 5-Fluorodeoxyuridine triphosphate (R11895, EC 2.7.4.6). Catalysed by nucleoside-diphosphate kinase: 127500484, nme6 (127501866), nme4 (127508340), nme3 (127509674), nme7 (127514782), nme2a (127523920).
- 5-Fluorodeoxyuridine triphosphate => 5-Fluorodeoxyuridine monophosphate. 5-Fluorodeoxyuridine triphosphate + H2O <=> 5-Fluorodeoxyuridine monophosphate + Diphosphate (R11896, EC 3.6.1.23). Catalysed by dUTP diphosphatase: dut (127499685).
- 5-Fluorodeoxyuridine monophosphate => 5-Fluorodeoxyuridine diphosphate. ATP + 5-Fluorodeoxyuridine monophosphate <=> ADP + 5-Fluorodeoxyuridine diphosphate (R11892, EC 2.7.4.14). Catalysed by UMP-CMP kinase: cmpk1.
- 5-Fluorouridine diphosphate => 5-Fluorouridine triphosphate. ATP + 5-Fluorouridine diphosphate <=> ADP + 5-Fluorouridine triphosphate (R11894, EC 2.7.4.6). Catalysed by nucleoside-diphosphate kinase: 127500484, nme6, nme4, nme3, nme7, nme2a.
- Fluorouracil (JP19/USP/INN) <=> Floxuridine (USP/INN). 5-FU + 2-Deoxy-D-ribose 1-phosphate <=> 5-Fluorodeoxyuridine + Orthophosphate (R08230, EC 2.4.2.4). Catalysed by thymidine phosphorylase: tymp.
- Floxuridine (USP/INN) => 5-Fluorodeoxyuridine monophosphate. 5-Fluorodeoxyuridine + ATP <=> 5-Fluorodeoxyuridine monophosphate + ADP (R08233, EC 2.7.1.21). Catalysed by thymidine kinase: tk2 (127515715), tk1 (127522883).
- Fluorouracil (JP19/USP/INN) => 5-Fluorouridine monophosphate. 5-FU + 5-Phospho-alpha-D-ribose 1-diphosphate <=> 5-Fluorouridine monophosphate + Diphosphate (R08231, EC 2.4.2.10). Catalysed by uridine monophosphate synthetase: umps (127518244).
- Mercaptopurine (INN) => 6-Thiourate. 6-Mercaptopurine + 2 H2O + 2 Oxygen <=> 6-Thiourate + 2 Hydrogen peroxide (R08235, EC 1.17.3.2). Catalysed by xanthine dehydrogenase/oxidase: xdh (127498190).
- Mercaptopurine (INN) => 6-Methylmercaptopurine. 6-Mercaptopurine + S-Adenosyl-L-methionine <=> 6-Methylmercaptopurine + S-Adenosyl-L-homocysteine (R08236, EC 2.1.1.67). Catalysed by thiopurine S-methyltransferase: tpmt.1 (127501553).
- 6-Methylmercaptopurine => 6-Methylthiopurine 5'-monophosphate ribonucleotide. 6-Methylmercaptopurine + 5-Phospho-alpha-D-ribose 1-diphosphate <=> 6-Methylthiopurine 5'-monophosphate ribonucleotide + Diphosphate (R08238, EC 2.4.2.8). Catalysed by hypoxanthine phosphoribosyltransferase: hprt1l (127506805), hprt1 (127525726).
- Mercaptopurine (INN) => 6-Thioinosine-5'-monophosphate. 6-Mercaptopurine + 5-Phospho-alpha-D-ribose 1-diphosphate <=> 6-Thioinosine-5'-monophosphate + Diphosphate (R08237, EC 2.4.2.8). Catalysed by hypoxanthine phosphoribosyltransferase: hprt1l, hprt1.
- 6-Thioinosine-5'-monophosphate => 6-Methylthiopurine 5'-monophosphate ribonucleotide. 6-Thioinosine-5'-monophosphate + S-Adenosyl-L-methionine <=> 6-Methylthiopurine 5'-monophosphate ribonucleotide + S-Adenosyl-L-homocysteine (R08239, EC 2.1.1.67). Catalysed by thiopurine S-methyltransferase: tpmt.1.
- 6-Thioinosine-5'-monophosphate => 6-Thioxanthine 5'-monophosphate. 6-Thioinosine-5'-monophosphate + NAD+ + H2O <=> 6-Thioxanthine 5'-monophosphate + NADH + H+ (R08240, EC 1.1.1.205). Catalysed by IMP dehydrogenase: impdh1a (127499357), impdh1b (127510812), impdh2 (127517723).
- 6-Thioxanthine 5'-monophosphate => 6-Thioguanosine monophosphate. 6-Thioxanthine 5'-monophosphate + ATP + L-Glutamine + H2O <=> 6-Thioguanosine monophosphate + AMP + Diphosphate + L-Glutamate (R08244, EC 6.3.5.2). Catalysed by GMP synthase (glutamine-hydrolysing): gmps (127499780).
- 6-Thioguanosine monophosphate => 6-Methylthioguanosine monophosphate. 6-Thioguanosine monophosphate + S-Adenosyl-L-methionine <=> 6-Methylthioguanosine monophosphate + S-Adenosyl-L-homocysteine (R08246, EC 2.1.1.67). Catalysed by thiopurine S-methyltransferase: tpmt.1.
- 6-Mercaptopurine ribonucleoside triphosphate => 6-Thioinosine-5'-monophosphate. 6-Mercaptopurine ribonucleoside triphosphate + H2O <=> 6-Thioinosine-5'-monophosphate + Diphosphate (R08243, EC 3.6.1.66). Catalysed by XTP/dITP diphosphohydrolase: itpa (127502695).
- Tioguanine (INN) => 6-Thioguanosine monophosphate. Thioguanine + 5-Phospho-alpha-D-ribose 1-diphosphate <=> 6-Thioguanosine monophosphate + Diphosphate (R08245, EC 2.4.2.8). Catalysed by hypoxanthine phosphoribosyltransferase: hprt1l, hprt1.
- Isoniazid (JP19/USP/INN) => N-Acetylisoniazid. Acetyl-CoA + Isoniazid <=> CoA + N-Acetylisoniazid (R08248, EC 2.3.1.5). Catalysed by arylamine N-acetyltransferase: zgc:101040 (127499905), 127515493.
- Acetylhydrazine => N,N'-Diacetylhydrazine. Acetyl-CoA + Acetylhydrazine <=> CoA + N,N'-Diacetylhydrazine (R08250, EC 2.3.1.5). Catalysed by arylamine N-acetyltransferase: zgc:101040, 127515493.
- Hydrazine => Acetylhydrazine. Acetyl-CoA + Hydrazine <=> CoA + Acetylhydrazine (R11902, EC 2.3.1.5). Catalysed by arylamine N-acetyltransferase: zgc:101040, 127515493.
- Hepatotoxins => R-S-Glutathione. Hepatotoxins + Glutathione <=> R-S-Glutathione (R11905, EC 2.5.1.18). Catalysed by glutathione S-transferase: 127500461, gstr (127500462), mgst3a (127502119), gstt1b (127503388), gstt2 (127513541), 127516996, 127516997, gstt1a (127518065), gsto1 (127524675), gsto2 (127524676), mgst3b (127525405), gsta.1 (127525542), mgst2 (127525641); glutathione S-transferase P: 127494157, 127494158.
- Irinotecan (INN) => SN-38. Irinotecan + H2O <=> SN-38 + 1,4'-Bipiperidine-1'-carboxylic acid (R08255, EC 3.1.1.1). Catalysed by carboxylesterase 2: ces2b.
- SN-38 => SN38 glucuronide. SN-38 + UDP-glucuronate <=> SN38 glucuronide + UDP (R08259, EC 2.4.1.17). Catalysed by glucuronosyltransferase: 127499715, 127499963, 127506155, 127506652, ugt5a2 (127506653), 127506654, ugt5a1 (127506655), 127506656, 127506657, 127506658, 127510138, 127513198, 127513199, 127513619, ugt5g1 (127514364), ugt5e1 (127517075), 127518436, 127518444, 127519056, ugt5g2 (127520880), ugt5d1 (127521461), 127522205.
- SN38 glucuronide => SN-38. SN38 glucuronide + H2O <=> SN-38 + D-Glucuronate (R08260, EC 3.2.1.31). Catalysed by beta-glucuronidase: gusb (127513083).
- NPC => SN-38. NPC + H2O <=> SN-38 + 4-Amino-1-piperidinecarboxylic acid (R08258, EC 3.1.1.1). Catalysed by carboxylesterase 2: ces2b.
